MapMan bin: Solute transport > primary active transport > VHP PPase family
Species: Oryza sativa ssp. indica
Database: MapMan bin assignment (PLAZA 5.0)
Identifier: 24.1.4
Parent bin: Solute transport > primary active transport
Child terms with annotated genes: Solute transport > primary active transport > VHP PPase family > proton-translocating pyrophosphatase (VHP1) (6); Solute transport > primary active transport > VHP PPase family > proton-translocating pyrophosphatase (VHP2) (1)

Solute transport > primary active transport > VHP PPase family > proton-translocating pyrophosphatase (VHP1) (6):
OsR498G0204959400.01, OsR498G0613050500.01, OsR498G0203106600.01, OsR498G0100861300.01, OsR498G0611716100.01, OsR498G0509774400.01

Solute transport > primary active transport > VHP PPase family > proton-translocating pyrophosphatase (VHP2) (1):
OsR498G0204019400.01
